Mycolic acid biosynthesis in Mycobacterium haemophilum

Class: Lipid metabolism. Proteins placed by automatic annotation (unreviewed entries).

Member: enoyl-[acyl-carrier-protein] reductase (NADH) (EC 1.3.1.9). Genes: ABH38_09150 (A0A0I9YB28)
  a 2,3-saturated acyl-[ACP] + NAD(+) = a (2E)-enoyl-[ACP] + NADH + H(+) [RHEA:10240]
  a 2,3-saturated acyl-CoA + NAD(+) = a (2E)-enoyl-CoA + NADH + H(+) [RHEA:18177]
Other members. Genes: ABH38_10175 (A0A0I9U3V1), ABH38_12305 (A0A0I9U5G6), ABH38_17805 (A0A0I9UDR7), ABH38_12310 (A0A0I9XXS2)
